Colorectal cancer - Mirounga leonina (Southern elephant seal)
KEGG pathway mlx05210
Organism: Mirounga leonina (Southern elephant seal) (Eukaryotes > Animals > Mammals > Carnivora)
Projected from a reference pathway through KEGG orthologs, so not all of it need apply to this organism.
Class: Human Diseases > Cancer: specific types

Interactions and regulation (reference wiring, genes placed by orthology):
GSK3B has lost its interaction with CTNNB1.
CTNNB1 activates TCF7 group (TCF7, TCF7L1, TCF7L2, LEF1).
TCF7 group induces expression of BIRC5, MYC and CCND1.
KRAS activates PIK3CB group (PIK3CB, PIK3CA, PIK3CD, PIK3R2, PIK3R1, PIK3R3), BRAF/RAF1/ARAF and RALGDS.
PIK3CB group activates AKT1/AKT3/AKT2.
AKT1/AKT3/AKT2 phosphorylates GSK3B, BAD and CASP9.
BRAF/RAF1/ARAF phosphorylates MAP2K1/MAP2K2.
MAP2K1/MAP2K2 phosphorylates MAPK3/MAPK1.
MAPK3/MAPK1 phosphorylates JUN, FOS and MYC.
MYC induces expression of CCND1.
FOS induces expression of CCND1.
JUN induces expression of CCND1.
RALGDS activates RALA/RALB.
RALA/RALB activates RAC1 group (RAC1, RAC2, RAC3, RHOA, 118018155 [RAC1]).
RAC1 group activates MAPK8/MAPK9/118010368 [JNK].
The complex of TGFBR1 + TGFBR2 has lost its interaction with SMAD2/SMAD3.
SMAD2/SMAD3 binds SMAD4.
CASP3 activates DCC.
DCC has lost its interaction with the complex of CASP9 + APPL1.
The complex of CASP9 + APPL1 has lost its interaction with CASP3.
BAX inhibits BCL2.
EGF activates EGFR.
EGFR activates GRB2.
EGFR indirectly activates PIK3CB group.
GRB2 activates SOS2/SOS1.
SOS2/SOS1 activates HRAS/KRAS/NRAS.
HRAS/KRAS/NRAS activates BRAF/RAF1/ARAF.
BRAF/RAF1/ARAF activates MAP2K1/MAP2K2 by phosphorylation.
MAP2K1/MAP2K2 activates MAPK3/MAPK1 by phosphorylation.
PIK3CB group activates Phosphatidylinositol-3,4,5-trisphosphate.
Phosphatidylinositol-3,4,5-trisphosphate activates AKT1/AKT3/AKT2.
AKT1/AKT3/AKT2 activates MTOR.
MTOR activates RPS6KB2/RPS6KB1.
PMAIP1 inhibits BCL2.
BCL2L11 inhibits BCL2.
BAD inhibits BCL2.
BBC3 inhibits BCL2.
TP53 has lost its interaction with CDKN1A, GADD45B/GADD45A/GADD45G, BAX, BAK1, DDB2 and POLK.
TGFA activates EGFR.
EREG activates EGFR.
AREG activates EGFR.

Genes:
PIK3CB (118004424): phosphatidylinositol 4,5-bisphosphate 3-kinase catalytic subunit beta isoform [K00922; EC 2.7.1.153]
PIK3CA (118006556): phosphatidylinositol 4,5-bisphosphate 3-kinase catalytic subunit alpha isoform [K00922; EC 2.7.1.153]
PIK3CD (118020028): phosphatidylinositol 4,5-bisphosphate 3-kinase catalytic subunit delta isoform isoform X1 [K00922; EC 2.7.1.153]
APC2 (118005119): adenomatous polyposis coli protein 2 [K02085]
APC (118017527): adenomatous polyposis coli protein isoform X1 [K02085]
CTNNB1 (118002288): catenin beta-1 [K02105]
AXIN1 (118021650): axin-1 isoform X1 [K02157]
BAD (118016000): bcl2-associated agonist of cell death [K02158]
BAX (117998245): apoptosis regulator BAX isoform X1 [K02159]
BCL2 (118004389): apoptosis regulator Bcl-2 isoform X1 [K02161]
CASP3 (118010074): caspase-3 isoform X1 [K02187; EC 3.4.22.56]
TCF7 (118016638): transcription factor 7 isoform X1 [K02620]
PIK3R2 (118006042): phosphatidylinositol 3-kinase regulatory subunit beta [K02649]
PIK3R1 (118016863): phosphatidylinositol 3-kinase regulatory subunit alpha isoform X1 [K02649]
PIK3R3 (118019468): phosphatidylinositol 3-kinase regulatory subunit gamma [K02649]
HRAS (118016228): GTPase HRas isoform X1 [K02833]
GSK3B (118007057): glycogen synthase kinase-3 beta isoform X1 [K03083; EC 2.7.11.26]
SOS2 (118002069): son of sevenless homolog 2 isoform X1 [K03099]
SOS1 (118007794): son of sevenless homolog 1 [K03099]
POLK (118016906): DNA polymerase kappa [K03511; EC 2.7.7.7]
EGF (118027092): pro-epidermal growth factor isoform X1 [K04357]
EGFR (118024535): epidermal growth factor receptor [K04361; EC 2.7.10.1]
GRB2 (118024273): growth factor receptor-bound protein 2 [K04364]
BRAF (118021159): serine/threonine-protein kinase B-raf isoform X1 [K04365; EC 2.7.11.1]
RAF1 (118005431): RAF proto-oncogene serine/threonine-protein kinase isoform X1 [K04366; EC 2.7.11.1]
MAP2K1 (118003336): dual specificity mitogen-activated protein kinase kinase 1 isoform X1 [K04368; EC 2.7.12.2]
MAP2K2 (118004882): dual specificity mitogen-activated protein kinase kinase 2 [K04369; EC 2.7.12.2]
MAPK3 (117999637): mitogen-activated protein kinase 3 isoform X1 [K04371; EC 2.7.11.24]
MAPK1 (117999826): mitogen-activated protein kinase 1 isoform X1 [K04371; EC 2.7.11.24]
MYC (118015212): myc proto-oncogene protein [K04377]
FOS (118002212): proto-oncogene c-Fos [K04379]
AXIN2 (118024344): axin-2 isoform X1 [K04385]
TGFBR2 (118002661): TGF-beta receptor type-2 [K04388; EC 2.7.11.30]
RAC1 (117999338): ras-related C3 botulinum toxin substrate 1 isoform X1 [K04392]
118018155: LOW QUALITY PROTEIN: ras-related C3 botulinum toxin substrate 1-like [K04392]
CASP9 (118019979): caspase-9 isoform X1 [K04399; EC 3.4.22.62]
GADD45B (118006001): growth arrest and DNA damage-inducible protein GADD45 beta [K04402]
GADD45A (118019290): growth arrest and DNA damage-inducible protein GADD45 alpha [K04402]
GADD45G (118026375): growth arrest and DNA damage-inducible protein GADD45 gamma [K04402]
118010368: mitogen-activated protein kinase 10 isoform X1 [K04440; EC 2.7.11.24]
MAPK8 (118022776): mitogen-activated protein kinase 8 isoform X1 [K04440; EC 2.7.11.24]
MAPK9 (118026506): mitogen-activated protein kinase 9 isoform X1 [K04440; EC 2.7.11.24]
JUN (118019356): transcription factor AP-1 [K04448]
TP53 (118000034): cellular tumor antigen p53 [K04451]
AKT1 (118002024): RAC-alpha serine/threonine-protein kinase [K04456; EC 2.7.11.1]
AKT3 (118014553): RAC-gamma serine/threonine-protein kinase isoform X1 [K04456; EC 2.7.11.1]
AKT2 (118022658): RAC-beta serine/threonine-protein kinase isoform X1 [K04456; EC 2.7.11.1]
TCF7L1 (118007920): transcription factor 7-like 1 isoform X1 [K04490]
TCF7L2 (118026323): transcription factor 7-like 2 isoform X1 [K04491]
LEF1 (118027079): lymphoid enhancer-binding factor 1 isoform X1 [K04492]
SMAD2 (118004611): mothers against decapentaplegic homolog 2 isoform X1 [K04500]
SMAD4 (118004627): mothers against decapentaplegic homolog 4 isoform X1 [K04501]
CCND1 (118016166): G1/S-specific cyclin-D1 [K04503]
RHOA (118005670): transforming protein RhoA [K04513]
TGFBR1 (118017899): TGF-beta receptor type-1 isoform X1 [K04674; EC 2.7.11.30]
RPS6KB2 (118016129): ribosomal protein S6 kinase beta-2 isoform X1 [K04688; EC 2.7.11.1]
RPS6KB1 (118024673): ribosomal protein S6 kinase beta-1 isoform X1 [K04688; EC 2.7.11.1]
CDKN1A (118000822): cyclin-dependent kinase inhibitor 1 [K06625]
DCC (118004727): deleted in colorectal carcinoma [K06765]
MTOR (118020008): serine/threonine-protein kinase mTOR isoform X1 [K07203; EC 2.7.11.1]
KRAS (118025572): GTPase KRas isoform X1 [K07827]
NRAS (118000495): GTPase NRas [K07828]
RALA (118024553): ras-related protein Ral-A [K07834]
RALB (118012552): ras-related protein Ral-B [K07835]
RAC2 (117998715): ras-related C3 botulinum toxin substrate 2 isoform X1 [K07860]
RAC3 (118024428): ras-related C3 botulinum toxin substrate 3 isoform X1 [K07861]
BIRC5 (118024214): baculoviral IAP repeat-containing protein 5 [K08731]
RALGDS (118018104): ral guanine nucleotide dissociation stimulator [K08732]
APPL1 (118005760): DCC-interacting protein 13-alpha [K08733]
MLH1 (118001726): DNA mismatch repair protein Mlh1 isoform X1 [K08734]
MSH2 (118008158): DNA mismatch repair protein Msh2 [K08735]
MSH3 (118016948): DNA mismatch repair protein Msh3 isoform X1 [K08736]
MSH6 (118008150): DNA mismatch repair protein Msh6 isoform X1 [K08737]
118012283: cytochrome c [K08738]
118019630: cytochrome c [K08738]
118020883: cytochrome c [K08738]
TGFA (118007998): protransforming growth factor alpha isoform X1 [K08774]
ARAF (118009801): serine/threonine-protein kinase A-Raf [K08845; EC 2.7.11.1]
AREG (118010449): amphiregulin [K09782]
EREG (118010450): proepiregulin [K09784]
PMAIP1 (118004507): phorbol-12-myristate-13-acetate-induced protein 1 [K10131]
BBC3 (117998194): bcl-2-binding component 3 [K10132]
DDB2 (118015830): DNA damage-binding protein 2 [K10140]
TGFB1 (118022632): transforming growth factor beta-1 proprotein isoform X1 [K13375]
TGFB2 (118014087): transforming growth factor beta-2 proprotein isoform X1 [K13376]
TGFB3 (118002625): transforming growth factor beta-3 proprotein [K13377]
BAK1 (118000738): bcl-2 homologous antagonist/killer isoform X1 [K14021]
BCL2L11 (118007843): bcl-2-like protein 11 isoform X1 [K16341]
SMAD3 (118003430): mothers against decapentaplegic homolog 3 isoform X1 [K23605]
